Monoterpene biosynthesis

Organism: Arachis duranensis
Source: Plant Reactome R-ADU-1119274; GO: monoterpene biosynthetic process (GO:0043693)

Inferred computationally, by protein orthology, from the curated rice pathway; names of forms and residue numbers follow that pathway's proteins.

Part of: Secondary metabolism

Steps:

Reaction 1: (-)-(4S)-limonene synthase (plastid)
Equation: GPP => (-)-limonene + PPi
Compartment: plastid stroma
Enzyme or catalyst: Homologues of exostosin family protein (LOC_OS01G01780.1), (4S)-limonene synthase activity (EC 4.2.3.16)
Where:
  GPP = geranyl diphosphate
  (-)-limonene = (4S)-limonene
  Homologues of exostosin family protein (LOC_OS01G01780.1) = any of Aradu.U23UQ, Aradu.I7YBK

Genes (2): Aradu.I7YBK, Aradu.U23UQ